KBase model GCF_000801315.1: genome-scale metabolic model of Hymenobacter radioresistens

The model has 1064 reactions, 993 metabolites and 654 genes. Metabolites by compartment: cytosol 930, extracellular space 63.
The model file names no subsystems; reactions are grouped by the subsystem or pathway that their identifiers have in BiGG, VMH, KEGG or MetaCyc, so a group may be only a fragment of its pathway.

Subsystems (reactions, genes):
- Reactions with no subsystem: 199, 183
- Glycerophospholipid metabolism: 90, 10
- Exchange and demand reactions: 66, 0
- Purine metabolism: 53, 38
- Transport: 49, 26
- Pyrimidine metabolism: 45, 40
- Fatty acid biosynthesis: 29, 24
- Valine, leucine and isoleucine degradation: 22, 17
- Porphyrin and chlorophyll metabolism: 22, 11
- Phenylalanine, tyrosine and tryptophan biosynthesis: 19, 23
- Glycolysis / Gluconeogenesis: 18, 22
- Glycine, serine and threonine metabolism: 18, 21
- Lipopolysaccharide biosynthesis: 18, 13
- Fatty acid elongation: 17, 8
- Ubiquinone and other terpenoid-quinone biosynthesis: 17, 14
- Arginine and proline metabolism: 16, 13
- Histidine metabolism: 15, 14
- Folate biosynthesis: 14, 14
- Alanine, aspartate and glutamate metabolism: 14, 18
- Cysteine and methionine metabolism: 13, 13
- Terpenoid backbone biosynthesis: 13, 8
- Starch and sucrose metabolism: 12, 10
- Citrate cycle (TCA cycle): 12, 12
- Nicotinate and nicotinamide metabolism: 12, 13
- Pyruvate metabolism: 11, 11
- Pentose phosphate pathway: 11, 16
- Lipopolysaccharide Biosynthesis / Recycling: 10, 0
- Pantothenate and CoA biosynthesis: 9, 6
- Lysine biosynthesis: 9, 6
- Riboflavin metabolism: 9, 5
- Vitamin B6 metabolism: 8, 8
- Streptomycin biosynthesis: 7, 15
- One carbon pool by folate: 7, 6
- Amino sugar and nucleotide sugar metabolism: 7, 9
- Galactose metabolism: 7, 10
- Fructose and mannose metabolism: 6, 6
- Tryptophan metabolism: 6, 4
- Inorganic Ion Transport and Metabolism: 6, 9
- Transport, Inner Membrane: 6, 6
- Glyoxylate and dicarboxylate metabolism: 6, 9
- Propanoate metabolism: 6, 4
- Peptidoglycan biosynthesis: 5, 3
- Methane metabolism: 4, 5
- Pentose and glucuronate interconversions: 4, 3
- Oxidative Phosphorylation: 4, 4
- Cofactor and Prosthetic Group Biosynthesis: 4, 4
- Phenylalanine metabolism: 4, 6
- Nitrogen metabolism: 4, 4
- beta-Alanine metabolism: 4, 8
- Thiamine metabolism: 4, 2
- Carotenoid biosynthesis: 3, 1
- Alternate Carbon Metabolism: 3, 3
- Fatty Acid Degradation: 3, 8
- Sulfur metabolism: 3, 1
- Lysine degradation: 3, 5
- Citric Acid Cycle: 3, 3
- D-Glutamine and D-glutamate metabolism: 3, 3
- Glutathione metabolism: 3, 6
- Biotin metabolism: 3, 3
- Cysteine Metabolism: 2, 3
- Taurine and hypotaurine metabolism: 2, 2
- Transport, Vacuolar: 2, 1
- Inositol phosphate metabolism: 2, 1
- Carbon fixation in photosynthetic organisms: 2, 5
- superpathway of chorismate metabolism: 2, 1
- Lipid A-core biosynthesis (E. coli K-12): 2, 3
- Butanoate metabolism: 2, 4
- D-Alanine metabolism: 2, 1
- aerobic respiration I (cytochrome c): 2, 3
- Synthesis and degradation of ketone bodies: 2, 3
- long-chain fatty acid activation: 2, 3
- Glycerolipid metabolism: 2, 4
- Transport, extracellular: 2, 0
- Benzoate degradation: 1, 2
- superpathway of (Kdo)2-lipid A biosynthesis: 1, 1
- (aminomethyl)phosphonate degradation: 1, 3
- Methionine Metabolism: 1, 1
- Purine and Pyrimidine Biosynthesis: 1, 1
- poly(ribitol phosphate) wall teichoic acid biosynthesis I (B. subtilis): 1, 1
- Cyanoamino acid metabolism: 1, 2
- superpathway of phospholipid biosynthesis I (bacteria): 1, 2
- Transport, periplasmatic: 1, 1
- 1,3-propanediol biosynthesis (engineered): 1, 1
- superoxide radicals degradation: 1, 1
- TCA cycle VII (acetate-producers): 1, 1
- Tyrosine metabolism: 1, 1
- Oxidoreduction of electron transfer metabolites: 1, 13
- rubber biosynthesis: 1, 1
- Valine, leucine and isoleucine biosynthesis: 1, 1
- ATP biosynthesis: 1, 5
- superpathway of methylglyoxal degradation: 1, 1
- enterobacterial common antigen biosynthesis: 1, 1
- Selenocompound metabolism: 1, 1
- Methionine and cysteine metabolism: 1, 1
- Valine, leucine, and isoleucine metabolism: 1, 1
- Carbon fixation pathways in prokaryotes: 1, 2
- superpathway of cytosolic glycolysis (plants), pyruvate dehydrogenase and TCA cycle: 1, 3
- Channel-type facilitator: 1, 1
- trehalose biosynthesis I: 1, 1
- Nucleotide Metabolism: 1, 1
- Aminobenzoate degradation: 1, 3
- superpathway of histidine, purine, and pyrimidine biosynthesis: 1, 1
- Transport, Outer Membrane Porin: 1, 3
- sedoheptulose bisphosphate bypass: 1, 1
- Fatty acid activation: 1, 3
- L-lysine biosynthesis I: 1, 0
- trehalose degradation III: 1, 0
- Teichoic acid biosynthesis: 1, 0
- Lipids: 1, 0
- Threonine and Lysine Metabolism: 1, 0
- Fatty acid synthesis: 1, 0

Biomass reaction GramNegativeBiomass auto biomass: 35.5403 H2O + 40.1102 ATP + 0.00309647 NAD + 0.00309647 NADP + 0.00309647 CoA + 0.00309647 FAD + 0.00309647 Pyridoxal phosphate + 0.00309647 S-Adenosyl-L-methionine + 0.219088 L-Glutamate + 0.00309647 Heme + 0.00309647 Mn2+ + 0.50987 Glycine + 0.00309647 Zn2+ + 0.427934 L-Alanine + 0.135407 GTP + 0.285438 L-Lysine + 0.200831 L-Aspartate + 0.00309647 GSH + 0.00309647 Sulfate + 0.246697 L-Arginine + 0.0841036 CTP + 0.219088 L-Glutamine + 0.179456 L-Serine + 0.00309647 TPP + 0.00309647 Cu2+ + 0.127801 L-Methionine + 0.0908319 UTP + 0.00309647 Ca2+ + 0.0472019 L-Tryptophan + 0.154519 L-Phenylalanine + 0.120677 L-Tyrosine + 0.0761465 L-Cysteine + 0.00309647 Tetrahydrofolate + 0.00309647 Cl- + 0.375389 L-Leucine + 0.0136165 dATP + 0.00309647 Putrescine + 0.0792636 L-Histidine + 0.184355 L-Proline + 0.200831 L-Asparagine + 0.00309647 Co2+ + 0.352233 L-Valine + 0.211073 L-Threonine + 0.00309647 Calomide + 0.00309647 10-Formyltetrahydrofolate + 0.00309647 K+ + 0.00309647 Riboflavin + 0.0184223 dGTP + 0.00309647 Mg + 0.00309647 Spermidine + 0.241799 L-Isoleucine + 0.00309647 5-Methyltetrahydrofolate + 0.0184223 dCTP + 0.0136165 TTP + 0.00309647 Siroheme + 0.0250106 Bactoprenyl diphosphate + 0.00309647 Fe2+ + 0.00309647 fe3 + 0.00309647 ACP + 0.00309647 2-Demethylmenaquinone 8 + 0.0250106 core oligosaccharide lipid A + 0.00309647 Menaquinone 8 + 0.010648 phosphatidylethanolamine dioctadecanoyl + 0.010648 Phosphatidylglycerol dioctadecanoyl + 0.00309647 Ubiquinone-8 + 0.0250106 Peptidoglycan polymer (n subunits) + 0.010648 Diisoheptadecanoylphosphatidylethanolamine + 0.010648 Dianteisoheptadecanoylphosphatidylethanolamine + 0.010648 Diisoheptadecanoylphosphatidylglycerol + 0.010648 Dianteisoheptadecanoylphosphatidylglycerol + 0.010648 Stearoylcardiolipin (B. subtilis) + 0.010648 Isoheptadecanoylcardiolipin (B. subtilis) + 0.010648 Anteisoheptadecanoylcardiolipin (B. subtilis) + Protein biosynthesis + DNA replication + RNA transcription => 40 ADP + 39.9969 Phosphate + 0.484596 PPi + 40 H+ + 0.00309647 Dimethylbenzimidazole + 0.00309647 Cobinamide + Biomass + 0.00309647 apo-ACP + 0.0250106 Peptidoglycan polymer (n-1 subunits)